Glutamate metabolism in Catalinimonas alkaloidigena DSM 25186
Subsystem of EMBL GEMs Catalinimonas alkaloidigena DSM 25186, a genome-scale metabolic model of Catalinimonas alkaloidigena DSM 25186. It holds 6 reactions and 8 genes.
The model file names no subsystems; reactions are grouped by the subsystem or pathway that their identifiers have in BiGG, VMH, KEGG or MetaCyc, so a group may be only a fragment of its pathway.

1. Glutaminase, EC 6.3.5.5
   L-Glutamine + H2O => L-Glutamate + Ammonium  (periplasm)
   Genes: WP_089677824.1

2. Glutamine synthetase, EC 6.3.1.2
   ATP + L-Glutamate + Ammonium => ADP + L-Glutamine + H+ + Phosphate  (cytosol)
   Genes: WP_089683722.1 or WP_089683724.1

3. Glutaminase, EC 6.3.5.5
   L-Glutamine + H2O => L-Glutamate + Ammonium  (cytosol)
   Genes: WP_089686970.1

4. Glutamate dehydrogenase  NAD, EC 1.4.1.4
   L-Glutamate + H2O + NAD+ => 2-Oxoglutarate + H+ + NADH + Ammonium  (cytosol)
   Genes: WP_089680816.1 or WP_089684410.1

5. Glutamate dehydrogenase (NADP), EC 1.4.1.4
   L-Glutamate + H2O + NADP+ <=> 2-Oxoglutarate + H+ + NADPH + Ammonium  (cytosol)
   Genes: WP_089680816.1

6. Glutamate synthase (NADPH), EC 1.4.1.13
   2-Oxoglutarate + L-Glutamine + H+ + NADPH => 2 L-Glutamate + NADP+  (cytosol)
   Genes: WP_089679947.1 and WP_089679949.1

Genes: WP_089683722.1, WP_089683724.1, WP_089680816.1, WP_089684410.1, WP_089686970.1, WP_089677824.1, WP_089679947.1, WP_089679949.1